Pyridoxine 5'-phosphate biosynthesis in Nonomuraea wenchangensis

Class: Cofactor biosynthesis. Proteins placed by automatic annotation (unreviewed entries).

Sub-pathway: pyridoxine 5'-phosphate from D-erythrose 4-phosphate
Step 3 of 5: phosphoserine transaminase (EC 2.6.1.52). Genes: serC (SAMN05421811_103783, A0A1I0G7A2)
  O-phospho-L-serine + 2-oxoglutarate = 3-phosphooxypyruvate + L-glutamate [RHEA:14329]
  4-(phosphooxy)-L-threonine + 2-oxoglutarate = (R)-3-hydroxy-2-oxo-4-phosphooxybutanoate + L-glutamate [RHEA:16573]
